One subsystem of EMBL GEMs Borrelia mayonii MN14 1420, a genome-scale metabolic model of Borrelia mayonii MN14 1420: 3 reactions and 2 genes.
The model file names no subsystems; reactions are grouped by the subsystem or pathway that their identifiers have in BiGG, VMH, KEGG or MetaCyc, so a group may be only a fragment of its pathway.

1. ITP:cytidine 5'-phosphotransferase, EC 2.7.1.48
   Cytidine + ITP => CMP + H+ + IDP  (cytosol)
   Genes: WP_002655979.1

2. Thymidylate synthase (FAD dependent), EC 2.1.1.148
   DUMP + H+ + 5,10-Methylenetetrahydrofolate + NADPH => DTMP + NADP+ + 5,6,7,8-Tetrahydrofolate  (cytosol)
   Genes: WP_075552788.1

3. Uridine kinase (ITP:Uridine), EC 2.7.1.48
   ITP + Uridine => H+ + IDP + UMP  (cytosol)
   Genes: WP_002655979.1

Genes: WP_002655979.1, WP_075552788.1

Subsystem: Pyrimidine metabolism